# RNA processing > organelle machinery > post-transcriptional gene expression regulation > plastidial transcript stability factor (HCF107)

Organism: Physcomitrium patens
Source: MapMan bin assignment (PLAZA 5.0)

Genes assigned to this bin (1):
- LOC112282166 (uncharacterized LOC112282166)

Identifier: 16.11.5.5
Parent bin: RNA processing > organelle machinery > post-transcriptional gene expression regulation
